Organism: Polaribacter MED152, genome GCF_000152945.2 (Bacteroidota); 7 of 12 orthologous groups of one pathway present.

- MenF, Isochorismate synthase (COG1169; EC 5.4.4.2): MED152_RS00610 (WP_015479899.1, 355 aa)
  chorismate = isochorismate
- MenD, 2-succinyl-5-enolpyruvyl-6-hydroxy-3-cyclohexene-1-carboxylate synthase (COG1165; EC 2.2.1.9): MED152_RS03975 (WP_015480574.1, 552 aa)
  isochorismate + 2-oxoglutarate + H(+) = 5-enolpyruvoyl-6-hydroxy-2-succinyl-cyclohex-3-ene-1-carboxylate + CO2
- MenH, 2-succinyl-6-hydroxy-2,4-cyclohexadiene-1-carboxylate synthase (COG0596; EC 4.2.99.20): MED152_RS00605 (WP_041383249.1, 283 aa), MED152_RS02390 (WP_015480255.1, 285 aa), MED152_RS05390 (WP_015480849.1, 386 aa), MED152_RS06480 (WP_015481058.1, 254 aa), MED152_RS06990 (WP_015481159.1, 296 aa), MED152_RS07150 (WP_015481191.1, 254 aa), MED152_RS08025 (WP_015481363.1, 259 aa), MED152_RS08035 (WP_015481365.1, 260 aa), MED152_RS11870 (WP_015482134.1, 314 aa), MED152_RS13350 (WP_015480254.1, 294 aa)
  5-enolpyruvoyl-6-hydroxy-2-succinyl-cyclohex-3-ene-1-carboxylate = (1R,6R)-6-hydroxy-2-succinyl-cyclohexa-2,4-diene-1-carboxylate + pyruvate
- MenE/FadK, O-succinylbenzoic acid-CoA ligase (COG0318; EC 6.2.1.26): MED152_RS03210 (WP_041383348.1, 357 aa)
  2-succinylbenzoate + ATP + CoA = 2-succinylbenzoyl-CoA + AMP + diphosphate
- MenB, 1,4-dihydroxy-2-naphthoyl-CoA synthase (COG0447; EC 4.1.3.36): MED152_RS03960 (WP_015480571.1, 279 aa)
  2-succinylbenzoyl-CoA + H(+) = 1,4-dihydroxy-2-naphthoyl-CoA + H2O
- FadM, 1,4-dihydroxy-2-naphthoyl-CoA hydrolase (COG0824; EC 3.1.2.28): MED152_RS02800 (WP_015480336.1, 131 aa), MED152_RS06285 (WP_041383426.1, 149 aa), MED152_RS13210 (WP_015482401.1, 132 aa)
  1,4-dihydroxy-2-naphthoyl-CoA + H2O = 1,4-dihydroxy-2-naphthoate + CoA + H(+)
- MenA, 1,4-dihydroxy-2-naphthoate polyprenyltransferase (COG1575; EC 2.5.1.74): MED152_RS03230 (WP_015480423.1, 322 aa)
  an all-trans-polyprenyl diphosphate + 1,4-dihydroxy-2-naphthoate + H(+) = a 2-demethylmenaquinol + CO2 + diphosphate
Not found in this genome: MenC (COG1441), MqnA (COG1427), Add (COG1816), MtnN (COG0775), MqnD (COG2107)

Pathway or system: Menaquinone biosynthesis.
